Organism: Jeotgalicoccus meleagridis. Proteins placed by automatic annotation (unreviewed entries).

Member: fructose-bisphosphatase (EC 3.1.3.11). Genes: fbp (JEODO184_00170, A0A6V7R2D4)
  beta-D-fructose 1,6-bisphosphate + H2O = beta-D-fructose 6-phosphate + phosphate [RHEA:11064]
Member: triose-phosphate isomerase (EC 5.3.1.1). Genes: tpiA (JEODO184_01871, A0A6V7RPI6)
  D-glyceraldehyde 3-phosphate = dihydroxyacetone phosphate [RHEA:18585]
Member: phosphoenolpyruvate carboxykinase (ATP) (EC 4.1.1.49). Genes: pckA (JEODO184_02136, A0A6V7RT73)
  oxaloacetate + ATP = phosphoenolpyruvate + ADP + CO2 [RHEA:18617]
Member: L-serine ammonia-lyase (EC 4.3.1.17). Genes: sdhB (JEODO184_01616, A0A6V7RNQ4)
  L-serine = pyruvate + NH4(+) [RHEA:19169]

Pathway: gluconeogenesis (carbohydrate biosynthesis) in Jeotgalicoccus meleagridis.
